Pathway: Carbon fixation in photosynthetic organisms - Spirosoma linguale
KEGG pathway sli00710
Organism: Spirosoma linguale (Prokaryotes > Bacteria > Bacteroidota > Spirosoma)
Derived from the reference map by orthology, which does not show that the pathway is active here.
Class: Metabolism > Energy metabolism

Reductive pentose phosphate cycle (Calvin cycle) (module M00165, partly present):
Step 1: CO2 + D-Ribulose 1,5-bisphosphate => 3-Phospho-D-glycerate. Reaction R00024. No gene is listed for this step.
Step 2: 3-Phospho-D-glycerate => 3-Phospho-D-glyceroyl phosphate. ATP + 3-Phospho-D-glycerate <=> ADP + 3-Phospho-D-glyceroyl phosphate (R01512, EC 2.7.2.3). Catalysed by phosphoglycerate kinase: Slin_3127.
Step 3: 3-Phospho-D-glyceroyl phosphate => D-Glyceraldehyde 3-phosphate. D-Glyceraldehyde 3-phosphate + Orthophosphate + NAD+ <=> 3-Phospho-D-glyceroyl phosphate + NADH + H+ (R01061, EC 1.2.1.12). Catalysed by glyceraldehyde 3-phosphate dehydrogenase (phosphorylating): Slin_1998, Slin_4168.
Step 4: D-Glyceraldehyde 3-phosphate <=> Glycerone phosphate (R01015, EC 5.3.1.1). Catalysed by triosephosphate isomerase (TIM): Slin_5608.
Step 5: D-Glyceraldehyde 3-phosphate + Glycerone phosphate => D-Fructose 1,6-bisphosphate. D-Fructose 1,6-bisphosphate <=> Glycerone phosphate + D-Glyceraldehyde 3-phosphate (R01068, EC 4.1.2.13). Catalysed by fructose-bisphosphate aldolase, class II: Slin_0254.
Step 6: D-Fructose 1,6-bisphosphate => D-Fructose 6-phosphate. D-Fructose 1,6-bisphosphate + H2O <=> D-Fructose 6-phosphate + Orthophosphate (R00762, EC 3.1.3.11). Catalysed by fructose-1,6-bisphosphatase I: Slin_1243.
Step 7: D-Fructose 6-phosphate + D-Glyceraldehyde 3-phosphate <=> D-Erythrose 4-phosphate + D-Xylulose 5-phosphate (R01067, EC 2.2.1.1). Catalysed by transketolase: Slin_0975, Slin_0976, Slin_2594.
Step 8: D-Erythrose 4-phosphate + Glycerone phosphate => Sedoheptulose 1,7-bisphosphate. Sedoheptulose 1,7-bisphosphate <=> Glycerone phosphate + D-Erythrose 4-phosphate (R01829, EC 4.1.2.13). Catalysed by fructose-bisphosphate aldolase, class II: Slin_0254.
Step 9: From the product of step 7: D-Erythrose 4-phosphate + D-Fructose 6-phosphate => Sedoheptulose 7-phosphate + D-Glyceraldehyde 3-phosphate. Sedoheptulose 7-phosphate + D-Glyceraldehyde 3-phosphate <=> D-Erythrose 4-phosphate + D-Fructose 6-phosphate (R08575, EC 2.2.1.2). Catalysed by transaldolase: Slin_0348, Slin_3027.
Step 10: From the product of step 8: Sedoheptulose 1,7-bisphosphate => Sedoheptulose 7-phosphate. Reaction R01845. No gene is listed for this step.
Step 11: Sedoheptulose 7-phosphate + D-Glyceraldehyde 3-phosphate <=> D-Ribose 5-phosphate + D-Xylulose 5-phosphate (R01641, EC 2.2.1.1). Catalysed by transketolase: Slin_0975, Slin_0976, Slin_2594.
Step 12: D-Ribose 5-phosphate <=> D-Ribulose 5-phosphate (R01056, EC 5.3.1.6). Catalysed by ribose 5-phosphate isomerase B: Slin_2701.
Step 13: From the product of step 11: D-Xylulose 5-phosphate => D-Ribulose 5-phosphate. D-Ribulose 5-phosphate <=> D-Xylulose 5-phosphate (R01529, EC 5.1.3.1). Catalysed by ribulose-phosphate 3-epimerase: Slin_2540.
Step 14: D-Ribulose 5-phosphate => D-Ribulose 1,5-bisphosphate. Reaction R01523. No gene is listed for this step.

Further reactions:
Oxaloacetate => (S)-Malate. (S)-Malate + NAD+ <=> Oxaloacetate + NADH + H+ (R00342, EC 1.1.1.37). Catalysed by malate dehydrogenase: Slin_4496.
(S)-Malate <=> Pyruvate + CO2. (S)-Malate + NADP+ <=> Pyruvate + CO2 + NADPH + H+ (R00216, EC 1.1.1.40). Catalysed by malate dehydrogenase (oxaloacetate-decarboxylating)(NADP+): Slin_2911.
